A KEGG organism pathway
Organism: Morus notabilis (Eukaryotes > Plants > Eudicots > Mulberry family)
The steps and any description are KEGG's general ones. This genome's genes are matched to them by orthology.
Only part of this genome's gene assignments is listed here.

[Genes]
* 21399059: DNA-directed RNA polymerase I subunit 1 [K02999; EC 2.7.7.6]
* 21399081: DNA-directed RNA polymerase I subunit RPA12 [K03000]
* 21392137: DNA-directed RNA polymerase I subunit 2 [K03002; EC 2.7.7.6]
* 21396636: DNA-directed RNA polymerase I subunit rpa49 [K03005]
* 21409262: DNA-directed RNA polymerase II subunit 1 [K03006; EC 2.7.7.6]
* 21390428: DNA-directed RNA polymerase subunit 10-like protein [K03007]
* 21387719: DNA-directed RNA polymerases II, IV and V subunit 11 [K03008]
* 21407405: DNA-directed RNA polymerases II, IV and V subunit 12 [K03009]
* 21397658: DNA-directed RNA polymerase II subunit RPB2 [K03010; EC 2.7.7.6]
* 21410072: DNA-directed RNA polymerases II, IV and V subunit 3 [K03011]
* 21391700: DNA-directed RNA polymerase II subunit 4 [K03012]
* 21400928: DNA-directed RNA polymerases IV and V subunit 4 [K03012]
* 21387177: DNA-directed RNA polymerases II and IV subunit 5A [K03013]
* 21388704: DNA-directed RNA polymerase V subunit 5A [K03013]
* 21397676: DNA-directed RNA polymerases II, IV and V subunit 6A [K03014]
* 21408022: DNA-directed RNA polymerase II subunit RPB7 isoform X1 [K03015]
* 21391178: DNA-directed RNA polymerases II and V subunit 8A [K03016]
* 21403037: DNA-directed RNA polymerases II and V subunit 8A [K03016]
* 112091205: DNA-directed RNA polymerases II, IV and V subunit 9A [K03017]
* 21391118: DNA-directed RNA polymerases II, IV and V subunit 9A [K03017]
* 21390578: DNA-directed RNA polymerase III subunit 1 [K03018; EC 2.7.7.6]
* 21406232: DNA-directed RNA polymerase III subunit RPC10 [K03019]
* 21389486: DNA-directed RNA polymerases I and III subunit RPAC2 [K03020]
* 21394791: DNA-directed RNA polymerase III subunit 2 [K03021; EC 2.7.7.6]
* 21395774: DNA-directed RNA polymerase III subunit rpc8 isoform X1 [K03022]
* 21389928: uncharacterized protein LOC21389928 [K03023]
* 21408954: glutamic acid-rich protein isoform X1 [K03024]
* 21408469: DNA-directed RNA polymerase III subunit RPC6 [K03025]
* 21384083: DNA-directed RNA polymerase III subunit rpc4 [K03026]
* 21409984: DNA-directed RNA polymerase III subunit rpc4 isoform X1 [K03026]
* 21406470: DNA-directed RNA polymerases I and III subunit RPAC1 [K03027]
* rpoA (24286659): RNA polymerase alpha subunit [K03040; EC 2.7.7.6]
* rpoB (24286604): RNA polymerase beta subunit [K03043; EC 2.7.7.6]
* rpoC2 (24286602): RNA polymerase beta' subunit [K03046; EC 2.7.7.6]
* rpoC1 (24286603): RNA polymerase beta [K03046; EC 2.7.7.6]
* 21392523: DNA-directed RNA polymerase III subunit RPC5 [K14721]
* 21405906: DNA-directed RNA polymerase IV subunit 1 [K16250; EC 2.7.7.6]
* 21406723: DNA-directed RNA polymerase V subunit 1 [K16251; EC 2.7.7.6]
* 21396391: DNA-directed RNA polymerases IV and V subunit 2 [K16252; EC 2.7.7.6]
* 112092652: DNA-directed RNA polymerase V subunit 7 [K16253]
* 21405128: DNA-directed RNA polymerase V subunit 7 [K16253]
* 21392463: uncharacterized protein LOC21392463 [K25304]

Name of this pathway: RNA polymerase - Morus notabilis
KEGG pathway mnt03020
Class: Genetic Information Processing > Transcription
